RNA processing > pre-mRNA splicing > spliceosome-associated non-snRNP factor activities > SMU splicing factor complex > component SMU1
Vanilla planifolia, MapMan bin assignment (PLAZA 5.0)

Identifier: 16.2.6.10.1
Parent bin: RNA processing > pre-mRNA splicing > spliceosome-associated non-snRNP factor activities > SMU splicing factor complex

Genes assigned to this bin (1):
- HPP92_002632
